L-methionine biosynthesis via salvage pathway in Oceanobacillus bengalensis

Class: Amino-acid biosynthesis. Proteins placed by automatic annotation (unreviewed entries).

Sub-pathway: S-methyl-5-thio-alpha-D-ribose 1-phosphate from S-methyl-5'-thioadenosine (hydrolase route)
Step 1 of 2: adenosylhomocysteine nucleosidase (EC 3.2.2.9); methylthioadenosine nucleosidase (EC 3.2.2.16). Genes: mtnN (D8M05_03105, A0A494Z5R5)
  S-methyl-5'-thioadenosine + H2O = 5-(methylsulfanyl)-D-ribose + adenine [RHEA:13617]
  S-adenosyl-L-homocysteine + H2O = S-(5-deoxy-D-ribos-5-yl)-L-homocysteine + adenine [RHEA:17805]
  5'-deoxyadenosine + H2O = 5-deoxy-D-ribose + adenine [RHEA:29859]
